RNA processing > mRNA silencing > transacting siRNA pathway
Marchantia polymorpha, MapMan bin assignment (PLAZA 5.0)

Identifier: 16.9.1
Parent bin: RNA processing > mRNA silencing
Child terms with annotated genes: RNA processing > mRNA silencing > transacting siRNA pathway > ssRNA polymerase (RDR6) (1); RNA processing > mRNA silencing > transacting siRNA pathway > endoribonuclease (DCL4) (2)

RNA processing > mRNA silencing > transacting siRNA pathway > ssRNA polymerase (RDR6) (1):
- Mapoly0151s0009

RNA processing > mRNA silencing > transacting siRNA pathway > endoribonuclease (DCL4) (2):
- Mapoly0003s0184
- Mapoly0113s0032
